Protein lipoylation via exogenous pathway in Caenorhabditis latens

Class: Protein modification. Proteins placed by automatic annotation (unreviewed entries).

Other members. Genes: FL83_06264 (A0A261CC58)
